EMBL GEMs Leptospira alexanderi serovar Manhao 3 str L 60: Tyrosine, Tryptophan, and Phenylalanine Metabolism
Organism: Leptospira alexanderi serovar Manhao 3 str L 60
19 reactions and 23 genes.
The model file names no subsystems; reactions are grouped by the subsystem or pathway that their identifiers have in BiGG, VMH, KEGG or MetaCyc, so a group may be only a fragment of its pathway.

- D-Erythrose 4-phosphate + H2O + Phosphoenolpyruvate => 2-Dehydro-3-deoxy-D-arabino-heptonate 7-phosphate + Phosphate in the cytosol. 3-deoxy-D-arabino-heptulosonate 7-phosphate synthetase (EC 2.5.1.54), encoded by WP_010577091.1.
- 2-Dehydro-3-deoxy-D-arabino-heptonate 7-phosphate => 3-Dehydroquinate + Phosphate in the cytosol. 3-dehydroquinate synthase (EC 4.2.3.4), encoded by WP_020984022.1 or WP_020985009.1.
- 3-Dehydroquinate => 3-Dehydroshikimate + H2O in the cytosol. 3-dehydroquinate dehydratase, irreversible (EC 4.2.1.10), encoded by WP_020983033.1.
- 3-Dehydroshikimate + H+ + NADPH <=> NADP+ + Shikimate in the cytosol. Shikimate dehydrogenase (EC 1.1.1.282), encoded by WP_020984378.1.
- ATP + Shikimate => ADP + H+ + Shikimate 5-phosphate in the cytosol. Shikimate kinase (EC 2.7.1.71), encoded by WP_010576288.1.
- Phosphoenolpyruvate + Shikimate 5-phosphate <=> 5-O-(1-Carboxyvinyl)-3-phosphoshikimate + Phosphate in the cytosol. 3-phosphoshikimate 1-carboxyvinyltransferase (EC 2.5.1.19), encoded by WP_010578500.1.
- 5-O-(1-Carboxyvinyl)-3-phosphoshikimate => Chorismate + Phosphate in the cytosol. Chorismate synthase (EC 4.2.3.5), encoded by WP_010577557.1.
- Chorismate + L-Glutamine => Anthranilate + L-Glutamate + H+ + Pyruvate in the cytosol. Anthranilate synthase (EC 4.1.3.27), encoded by WP_010577295.1 or (WP_010577295.1 and WP_020983111.1).
- Anthranilate + 5-Phospho-alpha-D-ribose 1-diphosphate => Diphosphate + N-(5-Phospho-D-ribosyl)anthranilate in the cytosol. Anthranilate phosphoribosyltransferase (EC 2.4.2.18), encoded by WP_010577295.1 or WP_010578551.1.
- N-(5-Phospho-D-ribosyl)anthranilate => 1-(2-Carboxyphenylamino)-1-deoxy-D-ribulose 5-phosphate in the cytosol. Phosphoribosylanthranilate isomerase (irreversible) (EC 5.3.1.24), encoded by WP_010576796.1 or WP_010578126.1.
- 1-(2-Carboxyphenylamino)-1-deoxy-D-ribulose 5-phosphate + H+ => C'-(3-Indolyl)-glycerol 3-phosphate + CO2 + H2O in the cytosol. Indole-3-glycerol-phosphate synthase (EC 4.1.1.48), encoded by WP_010576796.1.
- C'-(3-Indolyl)-glycerol 3-phosphate + L-Serine => Glyceraldehyde 3-phosphate + H2O + L-Tryptophan in the cytosol. Tryptophan synthase (indoleglycerol phosphate) (EC 4.2.1.20), encoded by WP_010578715.1 and WP_010578716.1.
- C'-(3-Indolyl)-glycerol 3-phosphate => Glyceraldehyde 3-phosphate + Indole in the cytosol. Tryptophan synthase (indoleglycerol phosphate) (EC 4.2.1.20), encoded by WP_010578716.1.
- Indole + L-Serine => H2O + L-Tryptophan in the cytosol. Tryptophan synthase (indole) (EC 4.2.1.20), encoded by WP_010578715.1.
- 2-Oxoglutarate + L-Phenylalanine <=> L-Glutamate + Phenylpyruvate in the cytosol. Phenylalanine transaminase (EC 2.6.1.9), encoded by WP_010576449.1 or WP_010578111.1 or WP_020983095.1 or WP_020983849.1 or WP_020984031.1 or WP_020985054.1.
- 2-Oxoglutarate + L-Tyrosine <=> 3-(4-Hydroxyphenyl)pyruvate + L-Glutamate in the cytosol. Tyrosine transaminase (EC 2.6.1.1, 2.6.1.5, 2.6.1.57), encoded by WP_010576449.1 or WP_010578111.1 or WP_020983095.1 or WP_020983849.1 or WP_020984031.1 or WP_020985054.1.
- Chorismate => Prephenate in the cytosol. Chorismate mutase (EC 5.4.99.5), encoded by WP_010577091.1 or WP_010578503.1.
- NAD+ + Prephenate => 3-(4-Hydroxyphenyl)pyruvate + CO2 + NADH in the cytosol. Prephenate dehydrogenase (EC 1.3.1.12), encoded by WP_010578500.1 or WP_039941136.1.
- H+ + Prephenate => CO2 + H2O + Phenylpyruvate in the cytosol. Prephenate dehydratase (EC 4.2.1.91), encoded by WP_010578503.1.

Genes: WP_010577295.1, WP_010578551.1, WP_020983111.1, WP_010577091.1, WP_010578503.1, WP_010577557.1, WP_020984022.1, WP_020985009.1, WP_020983033.1, WP_010576796.1, WP_010576449.1, WP_010578111.1, WP_020983095.1, WP_020983849.1, WP_020984031.1, WP_020985054.1, WP_010578500.1, WP_039941136.1, WP_010578126.1, WP_020984378.1, WP_010576288.1, WP_010578715.1, WP_010578716.1